Organism: Pseudomonas wadenswilerensis. Proteins placed by automatic annotation (unreviewed entries).

Sub-pathway: (R)-pantoate from 3-methyl-2-oxobutanoate
Step 1 of 2: 3-methyl-2-oxobutanoate hydroxymethyltransferase (EC 2.1.2.11). Genes: panB1 (CCOS864_00586, A0A380ST59), panB (CCOS864_00903, A0A380SUR1)
  (6R)-5,10-methylene-5,6,7,8-tetrahydrofolate + 3-methyl-2-oxobutanoate + H2O = 2-dehydropantoate + (6S)-5,6,7,8-tetrahydrofolate [RHEA:11824]
Step 2 of 2: 2-dehydropantoate 2-reductase (EC 1.1.1.169). Genes: panE (CCOS864_01138, A0A380SVU6), CCOS864_02008 (A0A380SXS5)
  (R)-pantoate + NADP(+) = 2-dehydropantoate + NADPH + H(+) [RHEA:16233]

Sub-pathway: (R)-pantothenate from (R)-pantoate and beta-alanine
Step 1 of 1: pantoate--beta-alanine ligase (AMP-forming) (EC 6.3.2.1). Genes: panC (CCOS864_00902, A0A380SV69)
  (R)-pantoate + beta-alanine + ATP = (R)-pantothenate + AMP + diphosphate + H(+) [RHEA:10912]

Pathway: (R)-pantothenate biosynthesis (cofactor biosynthesis) in Pseudomonas wadenswilerensis.
